Fatty acid beta-oxidation in Sphingomonas oligophenolica

Class: Lipid metabolism. Proteins placed by automatic annotation (unreviewed entries).

Member: 3-hydroxyacyl-CoA dehydrogenase (EC 1.1.1.35). Genes: EAH84_09795 (A0A502CL65)
  a (3S)-3-hydroxyacyl-CoA + NAD(+) = a 3-oxoacyl-CoA + NADH + H(+) [RHEA:22432]
Other members. Genes: EAH84_05940 (A0A502CM56)
